EMBL GEMs Pseudomonas citronellolis SJTE 3: Putative Transporters
Organism: Pseudomonas citronellolis SJTE 3
3 reactions and 2 genes.
The model file names no subsystems; reactions are grouped by the subsystem or pathway that their identifiers have in BiGG, VMH, KEGG or MetaCyc, so a group may be only a fragment of its pathway.

reaction | equation | compartment | EC | gene rule | PMID
HCINNMt2r: 3-hydroxycinnamic acid transport via proton symport, reversible | 3-hydroxycinnamic acid [extracellular space] + H+ [extracellular space] ⇌ 3-hydroxycinnamic acid [cytosol] + H+ [cytosol] | several | - | WP_064583239.1 | -
HPPPNt2r: 3-(3-hydroxyphenyl)propionate transport via proton symport, reversible | 3-(3-hydroxy-phenyl)propionate [extracellular space] + H+ [extracellular space] ⇌ 3-(3-hydroxy-phenyl)propionate [cytosol] + H+ [cytosol] | several | - | WP_064583239.1 | -
PPPNt2r: 3-phenylpropionate transport via proton symport, reversible | H+ [extracellular space] + Phenylpropanoate [extracellular space] ⇌ H+ [cytosol] + Phenylpropanoate [cytosol] | several | - | WP_064582621.1 | -